Heme biosynthesis in Peptoniphilus harei NCTC13077

Genome GCF_900638565.1 (Tissierellia); 3 of 14 orthologous groups present.

- GlnS, Glutamyl-tRNA synthetase (COG0008; EC 6.1.1.17): EL281_RS02375 (WP_070702184.1, 491 aa)
- HemN, Coproporphyrinogen III oxidase, SAM-dependent (COG0635; EC 1.3.98.3): EL281_RS03625 (WP_126439216.1, 442 aa), EL281_RS04835 (WP_126439393.1, 379 aa)
- CysG2, Siroheme synthase (precorrin-2 oxidase/ferrochelatase domain) (COG1648; EC 1.3.1.76): EL281_RS04455 (WP_126439342.1, 270 aa)
Not found in this genome: HemA (COG0373), HemL (COG0001), HemB (COG0113), HemC (COG0181), HemD (COG1587), HemE (COG0407), HemF (COG0408), FldA (COG0716), HemY (COG1232), HemJ (COG1981), HemH (COG0276)
